One subsystem of Gut microbiome atlas model msp_0081, a genome-scale metabolic model of unclassified Prevotella (metagenomic species pangenome msp_0081): 22 reactions.
The model file names no subsystems; reactions are grouped by the subsystem or pathway that their identifiers have in BiGG, VMH, KEGG or MetaCyc, so a group may be only a fragment of its pathway.

reaction | equation | compartment | EC | gene rule | PMID
beta-D-Glucoside glucohydrolase | H2O + CELB -> 2 beta-D-Glucose | cytosol | 3.2.1.21 | - | -
1,4-beta-D-Glucan glucohydrolase | H2O + CELB -> 2 D-Glucose | cytosol | 3.2.1.74, 3.2.1.21 | - | -
alpha,alpha-Trehalose:orthophosphate beta-D-glucosyltransferase | Phosphate + H+ + TRHL <-> D-Glucose + beta-D-Glucose 1-phosphate | cytosol | 2.4.1.64 | - | -
Amylomaltase (maltotriose) | Maltose + Amylotriose <-> D-Glucose + Maltotetraose | cytosol | 2.4.1.25 | - | -
Amylomaltase (maltotetraose) | Maltose + Maltotetraose <-> D-Glucose + Maltopentaose | cytosol | 2.4.1.25 | - | -
Amylomaltase (maltopentaose) | Maltose + Maltopentaose <-> D-Glucose + Maltohexaose | cytosol | 2.4.1.25 | - | -
beta-D-Glucose 1-phosphate 1,6-phosphomutase | beta-D-Glucose 1-phosphate <-> beta-D-Glucose 6-phosphate | cytosol | 5.4.2.6 | - | -
alpha,alpha-Trehalose-6-phosphate phosphoglucohydrolase | H2O + Trehalose 6-phosphate -> D-Glucose + D-glucose-6-phosphate | cytosol | 3.2.1.122, 3.2.1.93 | - | -
UDP-D-glucuronate carboxy-lyase | H+ + UDPglucuronate <-> CO2 + UDP-xylose | cytosol | 4.1.1.35 | - | -
UDPglucuronate 4-epimerase | UDPglucuronate <-> UDPgalacturonate | cytosol | 5.1.3.6 | - | -
Sucrose 6-phosphate fructohydrolase | H2O + 6-Phosphosucrose -> D-glucose-6-phosphate + D-Fructose | cytosol | 3.2.1.26 | - | -
Dextrin 6-alpha-D-glucanohydrolase | H2O + Starch -> D-Glucose + Amylose | cytosol | 3.2.1.33 | - | -
1,4-alpha-D-Glucan:orthophosphate alpha-D-glucosyltransferase | Phosphate + H+ + Starch <-> Glucose-1-phosphate + Amylose | cytosol | 2.4.1.1 | - | -
ATP:alpha-D-glucose-1-phosphate adenyltransferase | ATP + Glucose-1-phosphate <-> PPi + ADPglucose | cytosol | 2.7.7.27 | - | -
CTP:D-glucose-1-phosphate cytidylyltransferase | CTP + Glucose-1-phosphate <-> PPi + CDP-glucose | cytosol | 2.7.7.33 | - | -
Cyclomaltodextrin dextrin-hydrolase (decyclizing) | H2O + Cyclomaltodextrin -> Maltodextrin | cytosol | 3.2.1.54 | - | -
D-Glucoside glucohydrolase | H2O + D-Glucoside -> D-Glucose + ROH | cytosol | 3.2.1.21 | - | -
1,4-alpha-D-Glucan maltohydrolase | Starch -> 4 D-Glucose + Maltose | cytosol | 3.2.1.2 | - | -
alpha-D-Glucoside glucohydrolase | H2O + Maltose -> 2 D-Glucose | cytosol | 3.2.1.20 | - | -
Maltose alpha-D-glucosylmutase | Maltose <-> TRHL | cytosol | 5.4.99.16 | - | -
Protein-N(pai)-phosphohistidine:sugar N(pai)-phosphotransferase | H+ + Maltose + Protein N-pros-phosphohistidine -> maltose-6-phosphate + Protein histidine | cytosol | 2.7.1.69 | - | -
Maltose-6'-phosphate 6-phosphoglucohydrolase | H2O + maltose-6-phosphate -> D-Glucose + D-glucose-6-phosphate | cytosol | 3.2.1.122 | - | -

Subsystem: Starch and sucrose metabolism